# RNA degradation - Rhodanobacter thiooxydans
KEGG pathway rth03018
Organism: Rhodanobacter thiooxydans (Prokaryotes > Bacteria > other Gammaproteobacteria > Rhodanobacter)
Genes are placed on KEGG's reference pathway by orthology. The organism may not use every step.
Class: Genetic Information Processing > Folding, sorting and degradation

[Genes]
* LRK53_01960: RNA pyrophosphohydrolase [K08311; EC 3.6.1.-]
* LRK53_11470: Rne/Rng family ribonuclease [K08300; EC 3.1.26.12]
* LRK53_03710: DEAD/DEAH box helicase [K03732; EC 5.6.2.7]
* eno (LRK53_10955): phosphopyruvate hydratase [K01689; EC 4.2.1.11]
* eno (LRK53_12305): phosphopyruvate hydratase [K01689; EC 4.2.1.11]
* pnp (LRK53_09090): polyribonucleotide nucleotidyltransferase [K00962; EC 2.7.7.8]
* pnp (LRK53_10195): polyribonucleotide nucleotidyltransferase [K00962; EC 2.7.7.8]
* LRK53_07310: DEAD/DEAH box helicase [K11927; EC 5.6.2.7]
* rnr (LRK53_09655): ribonuclease R [K12573; EC 3.1.13.1]
* LRK53_07300: DEAD/DEAH box helicase [K05592; EC 5.6.2.7]
* recQ (LRK53_15600): DNA helicase RecQ [K03654; EC 5.6.2.4]
* rho (LRK53_03700): transcription termination factor Rho [K03628]
* dnaK (LRK53_11385): molecular chaperone DnaK [K04043]
* groL (LRK53_01650): chaperonin GroEL [K04077; EC 5.6.1.7]
* groL (LRK53_10190): chaperonin GroEL [K04077; EC 5.6.1.7]
* hfq (LRK53_09525): RNA chaperone Hfq [K03666]
* ppk1 (LRK53_12780): polyphosphate kinase 1 [K00937; EC 2.7.4.1]
* ppk1 (LRK53_13595): polyphosphate kinase 1 [K00937; EC 2.7.4.1]
* ppk2 (LRK53_06210): polyphosphate kinase 2 [K22468; EC 2.7.4.34]
* pcnB (LRK53_13510): polynucleotide adenylyltransferase PcnB [K00970; EC 2.7.7.19]
